A KEGG organism pathway
Organism: Neobacillus phoenicis (Prokaryotes > Bacteria > Bacilli > Neobacillus)
The steps and any description are KEGG's general ones. This genome's genes are matched to them by orthology.
Only part of this genome's gene assignments is listed here.

Reaction sequence 1
1. L-Serine <=> O-Acetyl-L-serine. L-Serine + Acetyl-CoA <=> O-Acetyl-L-serine + CoA (R00586, EC 2.3.1.30). Catalysed by serine O-acetyltransferase: cysE (AA0X95_01805).
2. O-Acetyl-L-serine + Hydrogen sulfide => L-Cysteine. O-Acetyl-L-serine + Hydrogen sulfide <=> L-Cysteine + Acetate (R00897, EC 2.5.1.47). Catalysed by cysteine synthase: cysK (AA0X95_01965).

Further reactions
* L-Methionine => S-Adenosyl-L-methionine. Orthophosphate + Diphosphate + S-Adenosyl-L-methionine <=> ATP + L-Methionine + H2O (R00177, EC 2.5.1.6). Catalysed by S-adenosylmethionine synthetase: metK (AA0X95_09105).
* S-Adenosyl-L-methionine => S-Adenosylmethioninamine. S-Adenosyl-L-methionine + H+ <=> S-Adenosylmethioninamine + CO2 (R00178, EC 4.1.1.50). Catalysed by S-adenosylmethionine decarboxylase: speD (AA0X95_09695).
* 2,3-Diketo-5-methylthiopentyl-1-phosphate <=> 2-Hydroxy-3-keto-5-methylthiopentenyl-1-phosphate (R07393, EC 5.3.2.5). Catalysed by 2,3-diketo-5-methylthiopentyl-1-phosphate enolase: mtnW (AA0X95_22200).
* L-Cystathionine => L-Homocysteine. L-Cystathionine + H2O <=> L-Homocysteine + Ammonia + Pyruvate (R01286, EC 4.4.1.13). Catalysed by cysteine-S-conjugate beta-lyase: metC (AA0X95_08305).
* L-Cysteine <=> Pyruvate. L-Cysteine + H2O <=> Hydrogen sulfide + Pyruvate + Ammonia (R00782, EC 4.4.1.13). Catalysed by cysteine-S-conjugate beta-lyase: metC.
* L-Cystine => Thiocysteine. L-Cystine + H2O <=> Pyruvate + Ammonia + Thiocysteine (R02408, EC 4.4.1.13). Catalysed by cysteine-S-conjugate beta-lyase: metC.
* O-Phospho-L-serine => L-Cysteine. O-Phospho-L-serine + Hydrogen sulfide <=> L-Cysteine + Orthophosphate (R07274, EC 2.5.1.47). Catalysed by cysteine synthase: cysK.

Name of this pathway: Cysteine and methionine metabolism - Neobacillus phoenicis
KEGG pathway npg00270
Class: Metabolism > Amino acid metabolism

Modules complete in this genome
* Cysteine biosynthesis, serine => cysteine (M00021)
